A KEGG organism pathway
Organism: Periplaneta americana (American cockroach) (Eukaryotes > Animals > Insects > other Insecta)
The steps and any description are KEGG's general ones. This genome's genes are matched to them by orthology.

Reaction sequence 1
Step 1: D-Galactose <=> alpha-D-Galactose (R10619, EC 5.1.3.3). Catalysed by aldose 1-epimerase: 138701593, 138701594, 138701595, 138714633.
Step 2: alpha-D-Galactose => alpha-D-Galactose 1-phosphate. ATP + alpha-D-Galactose <=> ADP + alpha-D-Galactose 1-phosphate (R01092, EC 2.7.1.6). Catalysed by galactokinase: 138701775.
Step 3: alpha-D-Galactose 1-phosphate + UDP-glucose <=> UDP-alpha-D-galactose + D-Glucose 1-phosphate. UDP-glucose + alpha-D-Galactose 1-phosphate <=> D-Glucose 1-phosphate + UDP-alpha-D-galactose (R00955, EC 2.7.7.12). Catalysed by UDPglucose--hexose-1-phosphate uridylyltransferase: Galt (138709501).
Step 4: UDP-alpha-D-galactose <=> UDP-glucose. UDP-glucose <=> UDP-alpha-D-galactose (R00291, EC 5.1.3.2). Catalysed by UDP-glucose 4-epimerase: 138699535, Gale (138703590).

Further reactions
* D-Galactose <=> Galactitol. D-Galactose + NADH + H+ <=> Galactitol + NAD+ (R01093, EC 1.1.1.21). Catalysed by aldehyde reductase: 138692260, 138692263, 138694313, 138697593, 138697604, 138697608, 138697617, 138697624, 138697630, 138697637, 138697647, 138697655, 138697675, 138697696, 138697708, 138697725, 138697746.
* D-Tagatose 6-phosphate <=> D-Tagatose 1,6-bisphosphate. D-Tagatose 6-phosphate + ATP <=> D-Tagatose 1,6-bisphosphate + ADP (R03236, EC 2.7.1.11). Catalysed by 6-phosphofructokinase 1: Pfk (138715308).
* D-Tagatose 6-phosphate <=> D-Tagatose 1,6-bisphosphate. CTP + D-Tagatose 6-phosphate <=> CDP + D-Tagatose 1,6-bisphosphate (R03237, EC 2.7.1.11). Catalysed by 6-phosphofructokinase 1: Pfk.
* D-Tagatose 6-phosphate <=> D-Tagatose 1,6-bisphosphate. UTP + D-Tagatose 6-phosphate <=> UDP + D-Tagatose 1,6-bisphosphate (R03238, EC 2.7.1.11). Catalysed by 6-phosphofructokinase 1: Pfk.
* D-Tagatose 6-phosphate <=> D-Tagatose 1,6-bisphosphate. ITP + D-Tagatose 6-phosphate <=> IDP + D-Tagatose 1,6-bisphosphate (R03239, EC 2.7.1.11). Catalysed by 6-phosphofructokinase 1: Pfk.
* D-Galactose <=> Galactitol. D-Galactose + NADPH + H+ <=> Galactitol + NADP+ (R01095, EC 1.1.1.21). Catalysed by aldehyde reductase: 138692260, 138692263, 138694313, 138697593, 138697604, 138697608, 138697617, 138697624, 138697630, 138697637, 138697647, 138697655, 138697675, 138697696, 138697708, 138697725, 138697746.
* Lactose => alpha-D-Glucose + D-Galactose. Lactose + H2O <=> alpha-D-Glucose + D-Galactose (R01678, EC 3.2.1.23). Catalysed by beta-galactosidase: 138695354, 138696483.
* alpha-D-Glucose <=> alpha-D-Glucose 6-phosphate. ATP + alpha-D-Glucose <=> ADP + alpha-D-Glucose 6-phosphate (R01786, EC 2.7.1.1). Catalysed by hexokinase: Hex-A (138691808), 138698498, 138714769.
* alpha-D-Glucose 6-phosphate <=> alpha-D-Glucose. alpha-D-Glucose 6-phosphate + H2O <=> alpha-D-Glucose + Orthophosphate (R01788, EC 3.1.3.9). Catalysed by glucose-6-phosphatase: G6P (138715039).
* Sucrose => D-Glucose + D-Fructose. Sucrose + H2O <=> D-Fructose + D-Glucose (R00801, EC 3.2.1.20). Catalysed by alpha-glucosidase: 138692922, 138700299, 138704571, 138704902, 138704911, 138712094, 138712131, 138712375, 138712453, 138712454; lysosomal alpha-glucosidase: 138710338, 138713290.
* D-Glucose 1-phosphate <=> UDP-glucose. UTP + D-Glucose 1-phosphate <=> Diphosphate + UDP-glucose (R00289, EC 2.7.7.9). Catalysed by UTP--glucose-1-phosphate uridylyltransferase: UGP (138698699).
* D-Glucose 1-phosphate <=> alpha-D-Glucose 6-phosphate (R00959, EC 5.4.2.2). Catalysed by phosphoglucomutase: Pgm1 (138707370); phosphoglucomutase / phosphopentomutase: Pgm2a (138696143).

This pathway is Galactose metabolism - Periplaneta americana (American cockroach).
KEGG pathway pame00052
Class: Metabolism > Carbohydrate metabolism

Modules complete in this genome
* Galactose degradation, Leloir pathway, galactose => alpha-D-glucose-1P (M00632)
* UDP-Gal biosynthesis, Gal => UDP-Gal (M00554)
